Organism: Vitreoscilla filiformis. Proteins placed by automatic annotation (unreviewed entries).

Sub-pathway: 7,8-dihydrofolate from 2-amino-4-hydroxy-6-hydroxymethyl-7,8-dihydropteridine diphosphate and 4-aminobenzoate
Step 1 of 2: dihydropteroate synthase (EC 2.5.1.15). Genes: VITFI_CDS1816 (A0A221KEX6)
  (7,8-dihydropterin-6-yl)methyl diphosphate + 4-aminobenzoate = 7,8-dihydropteroate + diphosphate [RHEA:19949]
Step 2 of 2: tetrahydrofolate synthase (EC 6.3.2.17); dihydrofolate synthase (EC 6.3.2.12). Genes: VITFI_CDS2929 (A0A221KI67)
  (6S)-5,6,7,8-tetrahydrofolyl-(gamma-L-Glu)(n) + L-glutamate + ATP = (6S)-5,6,7,8-tetrahydrofolyl-(gamma-L-Glu)(n+1) + ADP + phosphate + H(+) [RHEA:10580]
  7,8-dihydropteroate + L-glutamate + ATP = 7,8-dihydrofolate + ADP + phosphate + H(+) [RHEA:23584]
  10-formyltetrahydrofolyl-(gamma-L-Glu)(n) + L-glutamate + ATP = 10-formyltetrahydrofolyl-(gamma-L-Glu)(n+1) + ADP + phosphate + H(+) [RHEA:51904]
  (6R)-5,10-methylenetetrahydrofolyl-(gamma-L-Glu)(n) + L-glutamate + ATP = (6R)-5,10-methylenetetrahydrofolyl-(gamma-L-Glu)(n+1) + ADP + phosphate + H(+) [RHEA:51912]

Sub-pathway: 5,6,7,8-tetrahydrofolate from 7,8-dihydrofolate
Step 1 of 1: dihydrofolate reductase (EC 1.5.1.3). Genes: VITFI_CDS2181 (A0A221KGA0)
  (6S)-5,6,7,8-tetrahydrofolate + NADP(+) = 7,8-dihydrofolate + NADPH + H(+) [RHEA:15009]

Not placed at a step:
Other members. Genes: VITFI_CDS2537 (A0A221KGZ4)

Pathway: tetrahydrofolate biosynthesis (cofactor biosynthesis) in Vitreoscilla filiformis.
